Brassinosteroid signaling

Organism: Solanum lycopersicum
Source: Plant Reactome R-SLY-5632095; GO: brassinosteroid mediated signaling pathway (GO:0009742)

Inferred computationally, by protein orthology, from the curated rice pathway; names of forms and residue numbers follow that pathway's proteins.

Part of: Hormone signaling, transport, and metabolism; Regulation of seed size

Steps, following the curated links (steps without a link are placed after those that make their inputs):

1. OsBSU is phosphorylated
Equation: OsBSU => Phosphorylated OsBSU
Takes place in: cytosol
Enzyme or catalyst: phosphorylated OsBSK [plasma membrane], protein serine/threonine kinase activity (EC 2.7.11.-)
Where:
  OsBSU = any of Solyc09g074320.3, Homologues of OsBSU (LOC_Os12g42310)
  Homologues of OsBSU (LOC_Os12g42310) = any of LOC101260541, LOC101055539, LOC101262078
  Phosphorylated OsBSU = any of Homologues of Phospho OsBSU, phospho-Solyc09g074320.3
  Homologues of Phospho OsBSU = any of phospho-Solyc06g073960.3 (LOC101260541), phospho-Solyc01g009280.3 (LOC101055539), phospho-Solyc11g071920.2 (LOC101262078)
  phospho-Solyc06g073960.3 (LOC101260541): with O-phospho-L-serine
  phospho-Solyc01g009280.3 (LOC101055539): with O-phospho-L-serine
  phospho-Solyc11g071920.2 (LOC101262078): with O-phospho-L-serine
  phospho-Solyc09g074320.3: with O-phospho-L-serine
  phosphorylated OsBSK = any of phospho-Solyc01g080880.3 (LOC101251509), phospho-Solyc04g082260.3 (LOC101254198)
  phospho-Solyc01g080880.3 (LOC101251509): with O-phospho-L-serine
  phospho-Solyc04g082260.3 (LOC101254198): with O-phospho-L-serine

2. phosphorylated BSU transported to nucleus
Equation: Phosphorylated OsBSU [cytosol] => Phosphorylated OsBSU [nucleoplasm]

3. Phospho GSK is dephosphorylated
Equation: phosphorylated Homologues of GSK1 (LOC_Os01g10840) => Homologues of GSK1 (LOC_Os01g10840)
Takes place in: nucleoplasm
Enzyme or catalyst: Phosphorylated OsBSU, phosphatase activity (EC 3.1.3)
Where:
  Homologues of GSK1 (LOC_Os01g10840) = any of LOC101249039, LOC101244391, Solyc10g037910.2, Solyc06g082640.3, LOC101249608

4. Phospho BZR/BES is dephosphorylated
Equation: phosphoprylated BZR/BES => BZR/BES
Takes place in: nucleoplasm
Enzyme or catalyst: PP2A, phosphoprotein phosphatase activity (EC 3.1.3.55)
Where:
  phosphoprylated BZR/BES = any of Homologues of Phospho BES, phospho-Solyc07g062260.3 (LOC101247043)
  Homologues of Phospho BES = any of phospho-Solyc04g079980.3 (BZR1), phospho-Solyc02g063010.3 (LOC101260897), phospho-Solyc12g089040.2 (LAT61)
  phospho-Solyc04g079980.3 (BZR1): with O-phospho-L-serine
  phospho-Solyc02g063010.3 (LOC101260897): with O-phospho-L-serine
  phospho-Solyc12g089040.2 (LAT61): with O-phospho-L-serine
  phospho-Solyc07g062260.3 (LOC101247043): with O-phospho-L-serine
  BZR/BES = any of Homologues of BES like (LOC_Os07g39220), LOC101247043
  Homologues of BES like (LOC_Os07g39220) = any of BZR1, LOC101260897, LAT61
  PP2A = any of LOC101253161, Homologues of PP2A-like (LOC_Os02g13110), Homologues of PP2A-like (LOC_Os03g62730), Homologues of PP2A-like (LOC_Os06g36770), LOC101263042, Homologues of PP2A-like (LOC_Os10g33680), Homologues of PP2A1 (LOC_Os06g36770), Homologues of PP2A2 (LOC_Os03g59060)
  Homologues of PP2A-like (LOC_Os02g13110) = any of LOC101246329, LOC101251957, LOC101260240
  Homologues of PP2A-like (LOC_Os03g62730) = any of LOC101251646, Solyc05g014340.3
  Homologues of PP2A-like (LOC_Os06g36770) = any of LOC101246329, LOC101260240
  Homologues of PP2A-like (LOC_Os10g33680) = any of LOC101251680, LOC101245749
  Homologues of PP2A1 (LOC_Os06g36770) = any of PP2Ac2, PP2Ac1
  Homologues of PP2A2 (LOC_Os03g59060) = any of LOC101245881, LOC101257003, LOC101252803
Leads to: step 5

5. Transcription of LIC
Outputs: LOC101255767
Takes place in: nucleoplasm
Negative regulators: BZR/BES

6. Transcription of BZR
Outputs: BZR/BES
Takes place in: nucleoplasm
Negative regulators: LOC101255767

7. BZR recruits TPR
Equation: BZR/BES + TPL/TPR => BZR/TPR
Takes place in: nucleoplasm
Where:
  TPL/TPR = any of LOC101262960, LOC101248902, Homologues of TPR3 (LOC_Os03g14980)
  Homologues of TPR3 (LOC_Os03g14980) = any of LOC101248801, LOC101252765
  BZR/TPR = complex of BZR/BES, TPL/TPR

8. BZR interacts with PIF4
Equation: BZR/BES + LOC101252303 => BZR/PIF4
Takes place in: nucleoplasm
Where:
  BZR/PIF4 = complex of BZR/BES, LOC101252303

9. BIM1 like interacts with BZR
Equation: LOC101263596 + BZR/BES => BZR/BIM1
Takes place in: nucleoplasm
Where:
  BZR/BIM1 = complex of LOC101263596, BZR/BES

10. 14-3-3 retains Phospho BZR/BES in cytosol
Equation: 14-3-3 + phosphoprylated BZR/BES => 14-3-3/Phosphorylated BZR complex
Takes place in: cytosol
Negative regulators: 14-3-3/Phospho BKI1 complex
Where:
  14-3-3 = any of Homologues of 14-3-3 (LOC_Os02g36974), Homologues of 14-3-3 (LOC_Os08g37490)
  Homologues of 14-3-3 (LOC_Os02g36974) = any of LOC101255667, tft4
  Homologues of 14-3-3 (LOC_Os08g37490) = any of Solyc04g076060.3, TFT1
  14-3-3/Phosphorylated BZR complex = complex of 14-3-3, phosphoprylated BZR/BES
  14-3-3/Phospho BKI1 complex = complex of 14-3-3, Ghost homologue of Phospho BKI1

11. BZR/BES is phosphorylated
Equation: BZR/BES => phosphoprylated BZR/BES
Takes place in: nucleoplasm
Enzyme or catalyst: Homologues of GSK1 (LOC_Os01g10840), protein serine/threonine kinase activity (EC 2.7.11.-)
Activated by: 14-3-3/Phosphorylated BZR complex [cytosol]

12. Phosphorylated BZR/BES transportd to the cytosol
Equation: phosphoprylated BZR/BES [nucleoplasm] => phosphoprylated BZR/BES [cytosol]

13. Transcription of DLT
Outputs: LOC101244695
Takes place in: nucleoplasm

Genes (41): BZR1, LAT61, LOC101055539, LOC101244391, LOC101244695, LOC101245749, LOC101245881, LOC101246329, LOC101247043, LOC101248801, LOC101248902, LOC101249039, LOC101249608, LOC101251509, LOC101251646, LOC101251680, LOC101251957, LOC101252303, LOC101252765, LOC101252803, LOC101253161, LOC101254198, LOC101255667, LOC101255767, LOC101257003, LOC101260240, LOC101260541, LOC101260897, LOC101262078, LOC101262960, LOC101263042, LOC101263596, PP2Ac1, PP2Ac2, Solyc04g076060.3, Solyc05g014340.3, Solyc06g082640.3, Solyc09g074320.3, Solyc10g037910.2, TFT1, tft4